Glycine biosynthesis in Flavisolibacter ginsenosidimutans

Class: Amino-acid biosynthesis. Proteins placed by automatic annotation (unreviewed entries).

Sub-pathway: glycine from L-serine
Step 1 of 1: glycine hydroxymethyltransferase (EC 2.1.2.1). Genes: glyA (FSB75_11035, A0A5B8UJ26)
  (6R)-5,10-methylene-5,6,7,8-tetrahydrofolate + glycine + H2O = (6S)-5,6,7,8-tetrahydrofolate + L-serine [RHEA:15481]
